Steroid degradation - Deinococcus actinosclerus
KEGG pathway dab00984
Organism: Deinococcus actinosclerus (Prokaryotes > Bacteria > Deinococcota > Deinococcus)
Genes are placed on KEGG's reference pathway by orthology. The organism may not use every step.
Class: Metabolism > Xenobiotics biodegradation and metabolism

## Reactions
  3-[(3aS,4S,5R,7aS)-5-Hydroxy-7a-methyl-1-oxooctahydro-1H-inden-4-yl]-3-oxopropanoyl-CoA => Acetyl-CoA + (3aS,4S,5R,7aS)-5-Hydroxy-7a-methyl-1-oxooctahydro-1H-indene-4-carboxyl-CoA. 3-[(3aS,4S,5R,7aS)-5-Hydroxy-7a-methyl-1-oxooctahydro-1H-inden-4-yl]-3-oxopropanoyl-CoA + CoA <=> (3aS,4S,5R,7aS)-5-Hydroxy-7a-methyl-1-oxooctahydro-1H-indene-4-carboxyl-CoA + Acetyl-CoA (R13479, EC 2.3.1.16). Catalysed by acetyl-CoA acyltransferase: AUC44_10080, AUC44_11230.
  9-Carboxy-6-methyl-3,7-dioxononanoyl-CoA => Acetyl-CoA + 7-Carboxy-4-methyl-5-oxoheptanoyl-CoA. 9-Carboxy-6-methyl-3,7-dioxononanoyl-CoA + CoA <=> 7-Carboxy-4-methyl-5-oxoheptanoyl-CoA + Acetyl-CoA (R13483, EC 2.3.1.16). Catalysed by acetyl-CoA acyltransferase: AUC44_10080, AUC44_11230.
  3,24-Dioxocholest-4-en-26-oyl-CoA => Propanoyl-CoA + 3-Oxochol-4-en-24-oyl-CoA. 3,24-Dioxocholest-4-en-26-oyl-CoA + CoA <=> 3-Oxochol-4-en-24-oyl-CoA + Propanoyl-CoA (R13467, EC 2.3.1.16). Catalysed by acetyl-CoA acyltransferase: AUC44_10080, AUC44_11230.
  3,22-Dioxochol-4-en-24-oyl-CoA => Acetyl-CoA + 3-Oxopregnene-20-carboxyl-CoA. 3,22-Dioxochol-4-en-24-oyl-CoA + CoA <=> 3-Oxopregnene-20-carboxyl-CoA + Acetyl-CoA (R13471, EC 2.3.1.16). Catalysed by acetyl-CoA acyltransferase: AUC44_10080, AUC44_11230.
